L-leucine biosynthesis in Blumeria hordei DH14

Class: Amino-acid biosynthesis. Proteins placed by automatic annotation (unreviewed entries).

Sub-pathway: L-leucine from 3-methyl-2-oxobutanoate
Step 2 of 4: 3-isopropylmalate dehydratase (EC 4.2.1.33). Genes: BGHDH14_bgh00096 (N1JJG8)
  (2R,3S)-3-isopropylmalate = (2S)-2-isopropylmalate [RHEA:32287]
